Organism: Rhynchosporium secalis. Proteins placed by automatic annotation (unreviewed entries).

Member: gluconokinase (EC 2.7.1.12). Genes: RSE6_08974 (A0A1E1MGR5)
  D-gluconate + ATP = 6-phospho-D-gluconate + ADP + H(+) [RHEA:19433]

Pathway: D-gluconate degradation (carbohydrate acid metabolism) in Rhynchosporium secalis.
